Manes.12G126800 targets
Manihot esculenta, PlantRegMap

Method: promoter motif matches that lie in conserved elements or pass the FunTFBS conservation filter

Targets with a functional binding site (FunTFBS) (18):
Manes.09G108500, Manes.01G140900, Manes.01G012000, Manes.01G139400, Manes.11G034600, Manes.14G048200, Manes.16G039800, Manes.01G098000, Manes.07G066500, Manes.02G137900, Manes.11G032800, Manes.12G140700, Manes.11G063700, Manes.10G036800, Manes.02G087300, Manes.10G023900, Manes.02G138000, Manes.12G130100

Targets with a motif in a conserved element (65):
Manes.01G120000 Manes.16G134600 Manes.06G152100 Manes.13G055800 Manes.16G041400 Manes.07G064800 Manes.10G074000 Manes.08G108900 Manes.03G128200 Manes.15G076700 Manes.03G173200 Manes.17G065300 Manes.03G087900 Manes.15G053900 Manes.13G009400 Manes.15G032900 Manes.08G150100 Manes.12G081900 Manes.17G109200 Manes.S093300 Manes.18G021500 Manes.16G021100 Manes.03G128300 Manes.01G147400 Manes.02G102400
Manes.12G151100 Manes.13G038600 Manes.06G120300 Manes.08G150000 Manes.15G191700 Manes.15G184800 Manes.14G055300 Manes.02G127500 Manes.09G129800 Manes.02G083100 Manes.10G059600 Manes.04G163900 Manes.13G041200 Manes.02G180600 Manes.12G129800 Manes.07G073100 Manes.10G021000 Manes.03G014600 Manes.08G050800 Manes.S022500 Manes.10G111200 Manes.12G030800 Manes.15G162400 Manes.02G111300 Manes.02G002600
Manes.13G050100 Manes.03G081200 Manes.16G123600 Manes.02G136200 Manes.15G020700 Manes.10G040100 Manes.02G126200 Manes.06G127800 Manes.08G108100 Manes.06G156400 Manes.04G040200 Manes.01G266400 Manes.06G128500 Manes.01G174100 Manes.16G027600
